# Ribosome - Oncorhynchus mykiss (rainbow trout) (part 1 of 2)
KEGG pathway omy03010
Organism: Oncorhynchus mykiss (rainbow trout) (Eukaryotes > Animals > Fishes > other Teleostei)
Genes are placed on KEGG's reference pathway by orthology. The organism may not use every step.
Class: Genetic Information Processing > Translation

## Genes
  110528711: 18S ribosomal RNA [K01979]
  118938640: 18S ribosomal RNA [K01979]
  118938642: small subunit 18S ribosomal RNA [K01979]
  118938643: small subunit 18S ribosomal RNA [K01979]
  118942481: small subunit 18S ribosomal RNA [K01979]
  118945713: small subunit 18S ribosomal RNA [K01979]
  118945714: small subunit 18S ribosomal RNA [K01979]
  118946593: small subunit 18S ribosomal RNA [K01979]
  118946594: small subunit 18S ribosomal RNA [K01979]
  118946595: small subunit 18S ribosomal RNA [K01979]
  118946596: small subunit 18S ribosomal RNA [K01979]
  118946597: small subunit 18S ribosomal RNA [K01979]
  118946598: small subunit 18S ribosomal RNA [K01979]
  118946599: small subunit 18S ribosomal RNA [K01979]
  118946600: small subunit 18S ribosomal RNA [K01979]
  118946602: small subunit 18S ribosomal RNA [K01979]
  118946603: small subunit 18S ribosomal RNA [K01979]
  118946604: small subunit 18S ribosomal RNA [K01979]
  118946605: small subunit 18S ribosomal RNA [K01979]
  118946606: small subunit 18S ribosomal RNA [K01979]
  118946607: small subunit 18S ribosomal RNA [K01979]
  118946608: small subunit 18S ribosomal RNA [K01979]
  118946609: small subunit 18S ribosomal RNA [K01979]
  118946610: small subunit 18S ribosomal RNA [K01979]
  118946611: small subunit 18S ribosomal RNA [K01979]
  118946613: small subunit 18S ribosomal RNA [K01979]
  118946614: small subunit 18S ribosomal RNA [K01979]
  118946615: small subunit 18S ribosomal RNA [K01979]
  118946616: small subunit 18S ribosomal RNA [K01979]
  118946617: small subunit 18S ribosomal RNA [K01979]
  118946618: small subunit 18S ribosomal RNA [K01979]
  118946619: small subunit 18S ribosomal RNA [K01979]
  118946620: small subunit 18S ribosomal RNA [K01979]
  118946621: small subunit 18S ribosomal RNA [K01979]
  118946622: small subunit 18S ribosomal RNA [K01979]
  118946624: small subunit 18S ribosomal RNA [K01979]
  118946625: small subunit 18S ribosomal RNA [K01979]
  118946626: small subunit 18S ribosomal RNA [K01979]
  118946627: small subunit 18S ribosomal RNA [K01979]
  118946628: small subunit 18S ribosomal RNA [K01979]
  118946629: small subunit 18S ribosomal RNA [K01979]
  118946630: small subunit 18S ribosomal RNA [K01979]
  118946631: small subunit 18S ribosomal RNA [K01979]
  118946632: small subunit 18S ribosomal RNA [K01979]
  118946633: small subunit 18S ribosomal RNA [K01979]
  118946636: small subunit 18S ribosomal RNA [K01979]
  118946637: small subunit 18S ribosomal RNA [K01979]
  118946638: small subunit 18S ribosomal RNA [K01979]
  118946639: small subunit 18S ribosomal RNA [K01979]
  118946640: small subunit 18S ribosomal RNA [K01979]
  118946641: small subunit 18S ribosomal RNA [K01979]
  118946642: small subunit 18S ribosomal RNA [K01979]
  118946643: small subunit 18S ribosomal RNA [K01979]
  118946644: small subunit 18S ribosomal RNA [K01979]
  118946645: small subunit 18S ribosomal RNA [K01979]
  118946647: small subunit 18S ribosomal RNA [K01979]
  118946648: small subunit 18S ribosomal RNA [K01979]
  118946649: small subunit 18S ribosomal RNA [K01979]
  118946650: small subunit 18S ribosomal RNA [K01979]
  118946651: small subunit 18S ribosomal RNA [K01979]
  118946652: small subunit 18S ribosomal RNA [K01979]
  118946653: small subunit 18S ribosomal RNA [K01979]
  118946654: small subunit 18S ribosomal RNA [K01979]
  118946655: small subunit 18S ribosomal RNA [K01979]
  118946656: small subunit 18S ribosomal RNA [K01979]
  118946658: 18S ribosomal RNA [K01979]
  118946659: 18S ribosomal RNA [K01979]
  118946660: small subunit 18S ribosomal RNA [K01979]
  118946661: small subunit 18S ribosomal RNA [K01979]
  118946662: small subunit 18S ribosomal RNA [K01979]
  118946663: small subunit 18S ribosomal RNA [K01979]
  118947828: small subunit 18S ribosomal RNA [K01979]
  118947829: small subunit 18S ribosomal RNA [K01979]
  118947830: small subunit 18S ribosomal RNA [K01979]
  118947832: small subunit 18S ribosomal RNA [K01979]
  118947833: small subunit 18S ribosomal RNA [K01979]
  118947834: small subunit 18S ribosomal RNA [K01979]
  118947835: small subunit 18S ribosomal RNA [K01979]
  118947836: small subunit 18S ribosomal RNA [K01979]
  118947837: small subunit 18S ribosomal RNA [K01979]
  118947838: small subunit 18S ribosomal RNA [K01979]
  118947839: small subunit 18S ribosomal RNA [K01979]
  118947840: small subunit 18S ribosomal RNA [K01979]
  118947841: small subunit 18S ribosomal RNA [K01979]
  118947843: small subunit 18S ribosomal RNA [K01979]
  118947844: small subunit 18S ribosomal RNA [K01979]
  118947845: small subunit 18S ribosomal RNA [K01979]
  118947846: small subunit 18S ribosomal RNA [K01979]
  118947847: small subunit 18S ribosomal RNA [K01979]
  118947848: small subunit 18S ribosomal RNA [K01979]
  118947849: small subunit 18S ribosomal RNA [K01979]
  118948670: small subunit 18S ribosomal RNA [K01979]
  118948671: small subunit 18S ribosomal RNA [K01979]
  118948673: small subunit 18S ribosomal RNA [K01979]
  118948674: small subunit 18S ribosomal RNA [K01979]
  118948675: small subunit 18S ribosomal RNA [K01979]
  118948676: small subunit 18S ribosomal RNA [K01979]
  118948677: small subunit 18S ribosomal RNA [K01979]
  118948678: small subunit 18S ribosomal RNA [K01979]
  118948679: small subunit 18S ribosomal RNA [K01979]
  118948680: small subunit 18S ribosomal RNA [K01979]
  118948681: small subunit 18S ribosomal RNA [K01979]
  118948682: small subunit 18S ribosomal RNA [K01979]
  118948684: small subunit 18S ribosomal RNA [K01979]
  118948685: small subunit 18S ribosomal RNA [K01979]
  118948686: small subunit 18S ribosomal RNA [K01979]
  118948687: small subunit 18S ribosomal RNA [K01979]
  118948688: small subunit 18S ribosomal RNA [K01979]
  118948689: small subunit 18S ribosomal RNA [K01979]
  118948690: small subunit 18S ribosomal RNA [K01979]
  118948691: 18S ribosomal RNA [K01979]
  118948692: 18S ribosomal RNA [K01979]
  118948693: small subunit 18S ribosomal RNA [K01979]
  118948695: small subunit 18S ribosomal RNA [K01979]
  118949593: small subunit 18S ribosomal RNA [K01979]
  118949594: small subunit 18S ribosomal RNA [K01979]
  118949595: small subunit 18S ribosomal RNA [K01979]
  118949596: small subunit 18S ribosomal RNA [K01979]
  118949597: small subunit 18S ribosomal RNA [K01979]
  118949599: small subunit 18S ribosomal RNA [K01979]
  118949600: small subunit 18S ribosomal RNA [K01979]
  118949601: small subunit 18S ribosomal RNA [K01979]
  118949602: small subunit 18S ribosomal RNA [K01979]
  118949603: small subunit 18S ribosomal RNA [K01979]
  118950561: small subunit 18S ribosomal RNA [K01979]
  118950562: small subunit 18S ribosomal RNA [K01979]
  118950563: small subunit 18S ribosomal RNA [K01979]
  118950564: small subunit 18S ribosomal RNA [K01979]
  118950565: small subunit 18S ribosomal RNA [K01979]
  118950567: small subunit 18S ribosomal RNA [K01979]
  118950568: small subunit 18S ribosomal RNA [K01979]
  118950569: small subunit 18S ribosomal RNA [K01979]
  118950587: small subunit 18S ribosomal RNA [K01979]
  118950588: small subunit 18S ribosomal RNA [K01979]
  118950589: small subunit 18S ribosomal RNA [K01979]
  118950590: small subunit 18S ribosomal RNA [K01979]
  118950591: small subunit 18S ribosomal RNA [K01979]
  118950592: small subunit 18S ribosomal RNA [K01979]
  118950594: small subunit 18S ribosomal RNA [K01979]
  118950595: small subunit 18S ribosomal RNA [K01979]
  118950596: small subunit 18S ribosomal RNA [K01979]
  118951040: small subunit 18S ribosomal RNA [K01979]
  118951041: small subunit 18S ribosomal RNA [K01979]
  118951047: small subunit 18S ribosomal RNA [K01979]
  118951566: small subunit 18S ribosomal RNA [K01979]
  118951567: small subunit 18S ribosomal RNA [K01979]
  118951568: small subunit 18S ribosomal RNA [K01979]
  118951575: 18S ribosomal RNA [K01979]
  118951997: small subunit 18S ribosomal RNA [K01979]
  118951998: small subunit 18S ribosomal RNA [K01979]
  118951999: small subunit 18S ribosomal RNA [K01979]
  118952000: small subunit 18S ribosomal RNA [K01979]
  118952001: small subunit 18S ribosomal RNA [K01979]
  118952002: small subunit 18S ribosomal RNA [K01979]
  118952004: small subunit 18S ribosomal RNA [K01979]
  118952005: small subunit 18S ribosomal RNA [K01979]
  118952246: small subunit 18S ribosomal RNA [K01979]
  118952247: small subunit 18S ribosomal RNA [K01979]
  118952248: small subunit 18S ribosomal RNA [K01979]
  118952249: small subunit 18S ribosomal RNA [K01979]
  118952250: small subunit 18S ribosomal RNA [K01979]
  118952251: small subunit 18S ribosomal RNA [K01979]
  118952252: small subunit 18S ribosomal RNA [K01979]
  118954892: small subunit 18S ribosomal RNA [K01979]
  118954897: small subunit 18S ribosomal RNA [K01979]
  118954898: small subunit 18S ribosomal RNA [K01979]
  118955579: 18S ribosomal RNA [K01979]
  118955580: small subunit 18S ribosomal RNA [K01979]
  118955581: small subunit 18S ribosomal RNA [K01979]
  118955582: small subunit 18S ribosomal RNA [K01979]
  118955583: small subunit 18S ribosomal RNA [K01979]
  118955584: small subunit 18S ribosomal RNA [K01979]
  118955841: small subunit 18S ribosomal RNA [K01979]
  118955849: small subunit 18S ribosomal RNA [K01979]
  118955854: small subunit 18S ribosomal RNA [K01979]
  118955855: small subunit 18S ribosomal RNA [K01979]
  118956981: small subunit 18S ribosomal RNA [K01979]
  118956982: small subunit 18S ribosomal RNA [K01979]
  118956990: small subunit 18S ribosomal RNA [K01979]
  118957241: small subunit 18S ribosomal RNA [K01979]
  118957242: small subunit 18S ribosomal RNA [K01979]
  118957248: small subunit 18S ribosomal RNA [K01979]
  118957249: small subunit 18S ribosomal RNA [K01979]
  118957512: small subunit 18S ribosomal RNA [K01979]
  118957513: small subunit 18S ribosomal RNA [K01979]
  118957518: small subunit 18S ribosomal RNA [K01979]
  118957523: small subunit 18S ribosomal RNA [K01979]
  118957524: small subunit 18S ribosomal RNA [K01979]
  118957718: small subunit 18S ribosomal RNA [K01979]
  118957719: small subunit 18S ribosomal RNA [K01979]
  118957726: small subunit 18S ribosomal RNA [K01979]
  118957728: small subunit 18S ribosomal RNA [K01979]
  118957734: small subunit 18S ribosomal RNA [K01979]
  118957735: small subunit 18S ribosomal RNA [K01979]
  118958332: small subunit 18S ribosomal RNA [K01979]
  118958338: small subunit 18S ribosomal RNA [K01979]
  118958339: small subunit 18S ribosomal RNA [K01979]
  118959013: small subunit 18S ribosomal RNA [K01979]
  118959019: small subunit 18S ribosomal RNA [K01979]
  118959020: small subunit 18S ribosomal RNA [K01979]
  118959027: small subunit 18S ribosomal RNA [K01979]
  118959033: small subunit 18S ribosomal RNA [K01979]
  118959034: small subunit 18S ribosomal RNA [K01979]
  118959095: small subunit 18S ribosomal RNA [K01979]
  118959096: small subunit 18S ribosomal RNA [K01979]
  118959097: small subunit 18S ribosomal RNA [K01979]
  118959105: small subunit 18S ribosomal RNA [K01979]
  118959107: small subunit 18S ribosomal RNA [K01979]
  118959113: small subunit 18S ribosomal RNA [K01979]
  118959114: small subunit 18S ribosomal RNA [K01979]
  118959116: small subunit 18S ribosomal RNA [K01979]
  118959121: small subunit 18S ribosomal RNA [K01979]
  118959122: small subunit 18S ribosomal RNA [K01979]
  118959209: small subunit 18S ribosomal RNA [K01979]
  118959215: small subunit 18S ribosomal RNA [K01979]
  118959216: small subunit 18S ribosomal RNA [K01979]
  118959218: small subunit 18S ribosomal RNA [K01979]
  118959224: small subunit 18S ribosomal RNA [K01979]
  118959225: small subunit 18S ribosomal RNA [K01979]
  118959595: small subunit 18S ribosomal RNA [K01979]
  118959596: small subunit 18S ribosomal RNA [K01979]
  118959896: small subunit 18S ribosomal RNA [K01979]
  118959900: small subunit 18S ribosomal RNA [K01979]
  118959901: small subunit 18S ribosomal RNA [K01979]
  118959903: small subunit 18S ribosomal RNA [K01979]
  118959909: small subunit 18S ribosomal RNA [K01979]
  118959910: small subunit 18S ribosomal RNA [K01979]
  118960346: small subunit 18S ribosomal RNA [K01979]
  118960347: small subunit 18S ribosomal RNA [K01979]
  118960354: small subunit 18S ribosomal RNA [K01979]
  118960369: small subunit 18S ribosomal RNA [K01979]
  118960370: small subunit 18S ribosomal RNA [K01979]
  118960375: small subunit 18S ribosomal RNA [K01979]
  118960376: small subunit 18S ribosomal RNA [K01979]
  118960568: small subunit 18S ribosomal RNA [K01979]
  118960572: small subunit 18S ribosomal RNA [K01979]
  118960573: small subunit 18S ribosomal RNA [K01979]
  118960579: small subunit 18S ribosomal RNA [K01979]
  118960580: small subunit 18S ribosomal RNA [K01979]
  118960581: small subunit 18S ribosomal RNA [K01979]
  118960588: small subunit 18S ribosomal RNA [K01979]
  118960978: small subunit 18S ribosomal RNA [K01979]
  118960979: small subunit 18S ribosomal RNA [K01979]
  118961017: small subunit 18S ribosomal RNA [K01979]
  118961018: small subunit 18S ribosomal RNA [K01979]
  118961084: small subunit 18S ribosomal RNA [K01979]
  118961085: small subunit 18S ribosomal RNA [K01979]
  118961088: small subunit 18S ribosomal RNA [K01979]
  118961094: small subunit 18S ribosomal RNA [K01979]
  118961095: small subunit 18S ribosomal RNA [K01979]
  118961334: small subunit 18S ribosomal RNA [K01979]
  118961714: small subunit 18S ribosomal RNA [K01979]
  118961720: small subunit 18S ribosomal RNA [K01979]
  118961721: small subunit 18S ribosomal RNA [K01979]
  118961724: small subunit 18S ribosomal RNA [K01979]
  118961725: small subunit 18S ribosomal RNA [K01979]
  118961728: small subunit 18S ribosomal RNA [K01979]
  118961733: small subunit 18S ribosomal RNA [K01979]
  118961734: small subunit 18S ribosomal RNA [K01979]
  118961736: small subunit 18S ribosomal RNA [K01979]
  118961742: small subunit 18S ribosomal RNA [K01979]
  118961743: small subunit 18S ribosomal RNA [K01979]
  118962097: small subunit 18S ribosomal RNA [K01979]
  118962098: small subunit 18S ribosomal RNA [K01979]
  118962101: small subunit 18S ribosomal RNA [K01979]
  118962112: small subunit 18S ribosomal RNA [K01979]
  118962115: small subunit 18S ribosomal RNA [K01979]
  118962121: small subunit 18S ribosomal RNA [K01979]
  118962122: small subunit 18S ribosomal RNA [K01979]
  118962130: small subunit 18S ribosomal RNA [K01979]
  118962134: small subunit 18S ribosomal RNA [K01979]
  118962135: small subunit 18S ribosomal RNA [K01979]
  118962140: small subunit 18S ribosomal RNA [K01979]
  118962141: small subunit 18S ribosomal RNA [K01979]
  118962321: small subunit 18S ribosomal RNA [K01979]
  118962322: small subunit 18S ribosomal RNA [K01979]
  118962656: small subunit 18S ribosomal RNA [K01979]
  118962854: small subunit 18S ribosomal RNA [K01979]
  118962859: small subunit 18S ribosomal RNA [K01979]
  118962860: small subunit 18S ribosomal RNA [K01979]
  118962862: small subunit 18S ribosomal RNA [K01979]
  118962867: small subunit 18S ribosomal RNA [K01979]
  118962868: small subunit 18S ribosomal RNA [K01979]
  118963863: small subunit 18S ribosomal RNA [K01979]
  118963864: small subunit 18S ribosomal RNA [K01979]
  118964237: small subunit 18S ribosomal RNA [K01979]
  118964238: small subunit 18S ribosomal RNA [K01979]
  118965425: small subunit 18S ribosomal RNA [K01979]
  118965427: 18S ribosomal RNA [K01979]
  118965645: small subunit 18S ribosomal RNA [K01979]
  118938644: large subunit 28S/25S ribosomal RNA [K01982]
  118946666: 28S ribosomal RNA [K01982]
  118946667: large subunit 28S/25S ribosomal RNA [K01982]
  118946669: large subunit 28S/25S ribosomal RNA [K01982]
  118946670: large subunit 28S/25S ribosomal RNA [K01982]
  118946671: large subunit 28S/25S ribosomal RNA [K01982]
  118946672: large subunit 28S/25S ribosomal RNA [K01982]
  118946673: large subunit 28S/25S ribosomal RNA [K01982]
  118946674: large subunit 28S/25S ribosomal RNA [K01982]
  118946675: large subunit 28S/25S ribosomal RNA [K01982]
  118946676: large subunit 28S/25S ribosomal RNA [K01982]
  118946677: large subunit 28S/25S ribosomal RNA [K01982]
  118946678: large subunit 28S/25S ribosomal RNA [K01982]
  118946680: large subunit 28S/25S ribosomal RNA [K01982]
  118946681: large subunit 28S/25S ribosomal RNA [K01982]
  118946682: large subunit 28S/25S ribosomal RNA [K01982]
  118946683: large subunit 28S/25S ribosomal RNA [K01982]
  118946684: large subunit 28S/25S ribosomal RNA [K01982]
  118946686: large subunit 28S/25S ribosomal RNA [K01982]
  118946687: large subunit 28S/25S ribosomal RNA [K01982]
  118946688: large subunit 28S/25S ribosomal RNA [K01982]
  118946689: large subunit 28S/25S ribosomal RNA [K01982]
  118946690: large subunit 28S/25S ribosomal RNA [K01982]
  118946692: large subunit 28S/25S ribosomal RNA [K01982]
  118946693: large subunit 28S/25S ribosomal RNA [K01982]
  118946694: large subunit 28S/25S ribosomal RNA [K01982]
  118946695: large subunit 28S/25S ribosomal RNA [K01982]
  118946696: large subunit 28S/25S ribosomal RNA [K01982]
  118946697: large subunit 28S/25S ribosomal RNA [K01982]
  118946698: large subunit 28S/25S ribosomal RNA [K01982]
  118946699: large subunit 28S/25S ribosomal RNA [K01982]
  118946700: large subunit 28S/25S ribosomal RNA [K01982]
  118946701: large subunit 28S/25S ribosomal RNA [K01982]
  118946703: large subunit 28S/25S ribosomal RNA [K01982]
  118946704: large subunit 28S/25S ribosomal RNA [K01982]
  118946705: large subunit 28S/25S ribosomal RNA [K01982]
  118946706: large subunit 28S/25S ribosomal RNA [K01982]
  118946707: large subunit 28S/25S ribosomal RNA [K01982]
  118946708: large subunit 28S/25S ribosomal RNA [K01982]
  118946709: large subunit 28S/25S ribosomal RNA [K01982]
  118946710: large subunit 28S/25S ribosomal RNA [K01982]
  118946711: large subunit 28S/25S ribosomal RNA [K01982]
  118946712: large subunit 28S/25S ribosomal RNA [K01982]
  118946714: large subunit 28S/25S ribosomal RNA [K01982]
  118946715: large subunit 28S/25S ribosomal RNA [K01982]
  118946716: large subunit 28S/25S ribosomal RNA [K01982]
  118946717: large subunit 28S/25S ribosomal RNA [K01982]
  118946718: large subunit 28S/25S ribosomal RNA [K01982]
  118946719: large subunit 28S/25S ribosomal RNA [K01982]
  118946720: large subunit 28S/25S ribosomal RNA [K01982]
  118946721: large subunit 28S/25S ribosomal RNA [K01982]
  118946722: large subunit 28S/25S ribosomal RNA [K01982]
  118946723: large subunit 28S/25S ribosomal RNA [K01982]
  118946725: large subunit 28S/25S ribosomal RNA [K01982]
  118947793: large subunit 28S/25S ribosomal RNA [K01982]
  118947794: large subunit 28S/25S ribosomal RNA [K01982]
  118947795: large subunit 28S/25S ribosomal RNA [K01982]
  118947796: large subunit 28S/25S ribosomal RNA [K01982]
  118947797: large subunit 28S/25S ribosomal RNA [K01982]
  118947799: large subunit 28S/25S ribosomal RNA [K01982]
  118947800: large subunit 28S/25S ribosomal RNA [K01982]
  118947801: large subunit 28S/25S ribosomal RNA [K01982]
  118947802: large subunit 28S/25S ribosomal RNA [K01982]
  118947803: large subunit 28S/25S ribosomal RNA [K01982]
  118947804: 28S ribosomal RNA [K01982]
  118947805: large subunit 28S/25S ribosomal RNA [K01982]
  118947806: large subunit 28S/25S ribosomal RNA [K01982]
  118947807: large subunit 28S/25S ribosomal RNA [K01982]
  118947808: large subunit 28S/25S ribosomal RNA [K01982]
  118947810: large subunit 28S/25S ribosomal RNA [K01982]
  118947850: 28S ribosomal RNA [K01982]
  118947852: large subunit 28S/25S ribosomal RNA [K01982]
  118947853: large subunit 28S/25S ribosomal RNA [K01982]
  118947854: large subunit 28S/25S ribosomal RNA [K01982]
  118947855: large subunit 28S/25S ribosomal RNA [K01982]
  118947856: large subunit 28S/25S ribosomal RNA [K01982]
  118948634: large subunit 28S/25S ribosomal RNA [K01982]
  118948635: large subunit 28S/25S ribosomal RNA [K01982]
  118948636: large subunit 28S/25S ribosomal RNA [K01982]
  118948637: large subunit 28S/25S ribosomal RNA [K01982]
  118948638: large subunit 28S/25S ribosomal RNA [K01982]
  118948640: large subunit 28S/25S ribosomal RNA [K01982]
  118948641: large subunit 28S/25S ribosomal RNA [K01982]
  118948642: large subunit 28S/25S ribosomal RNA [K01982]
  118948643: large subunit 28S/25S ribosomal RNA [K01982]
  118948644: large subunit 28S/25S ribosomal RNA [K01982]
  118948645: large subunit 28S/25S ribosomal RNA [K01982]
  118948646: large subunit 28S/25S ribosomal RNA [K01982]
  118948647: large subunit 28S/25S ribosomal RNA [K01982]
  118948648: 28S ribosomal RNA [K01982]
  118948649: large subunit 28S/25S ribosomal RNA [K01982]
  118948651: large subunit 28S/25S ribosomal RNA [K01982]
  118948652: large subunit 28S/25S ribosomal RNA [K01982]
  118948696: large subunit 28S/25S ribosomal RNA [K01982]
  118948697: large subunit 28S/25S ribosomal RNA [K01982]
  118948698: large subunit 28S/25S ribosomal RNA [K01982]
  118948699: large subunit 28S/25S ribosomal RNA [K01982]
  118949604: large subunit 28S/25S ribosomal RNA [K01982]
  118949605: large subunit 28S/25S ribosomal RNA [K01982]
  118949606: large subunit 28S/25S ribosomal RNA [K01982]
  118949607: large subunit 28S/25S ribosomal RNA [K01982]
  118949608: large subunit 28S/25S ribosomal RNA [K01982]
  118949610: large subunit 28S/25S ribosomal RNA [K01982]
  118949611: large subunit 28S/25S ribosomal RNA [K01982]
  118949612: large subunit 28S/25S ribosomal RNA [K01982]
  118950570: large subunit 28S/25S ribosomal RNA [K01982]
  118950571: large subunit 28S/25S ribosomal RNA [K01982]
  118950572: large subunit 28S/25S ribosomal RNA [K01982]
  118950573: large subunit 28S/25S ribosomal RNA [K01982]
  118950574: large subunit 28S/25S ribosomal RNA [K01982]
  118950575: large subunit 28S/25S ribosomal RNA [K01982]
  118950576: large subunit 28S/25S ribosomal RNA [K01982]
  118950578: large subunit 28S/25S ribosomal RNA [K01982]
  118950579: large subunit 28S/25S ribosomal RNA [K01982]
  118950597: large subunit 28S/25S ribosomal RNA [K01982]
  118950598: large subunit 28S/25S ribosomal RNA [K01982]
  118950599: large subunit 28S/25S ribosomal RNA [K01982]
  118950600: large subunit 28S/25S ribosomal RNA [K01982]
  118950601: large subunit 28S/25S ribosomal RNA [K01982]
  118950602: large subunit 28S/25S ribosomal RNA [K01982]
  118950603: large subunit 28S/25S ribosomal RNA [K01982]
  118951042: large subunit 28S/25S ribosomal RNA [K01982]
  118951043: large subunit 28S/25S ribosomal RNA [K01982]
  118951569: large subunit 28S/25S ribosomal RNA [K01982]
  118951570: large subunit 28S/25S ribosomal RNA [K01982]
  118952006: large subunit 28S/25S ribosomal RNA [K01982]
  118952007: large subunit 28S/25S ribosomal RNA [K01982]
  118952008: large subunit 28S/25S ribosomal RNA [K01982]
  118952009: large subunit 28S/25S ribosomal RNA [K01982]
  118952010: large subunit 28S/25S ribosomal RNA [K01982]
  118952011: large subunit 28S/25S ribosomal RNA [K01982]
  118952253: large subunit 28S/25S ribosomal RNA [K01982]
  118952255: large subunit 28S/25S ribosomal RNA [K01982]
  118952256: large subunit 28S/25S ribosomal RNA [K01982]
  118952257: large subunit 28S/25S ribosomal RNA [K01982]
  118952258: large subunit 28S/25S ribosomal RNA [K01982]
  118952259: large subunit 28S/25S ribosomal RNA [K01982]
  118954893: large subunit 28S/25S ribosomal RNA [K01982]
  118954894: large subunit 28S/25S ribosomal RNA [K01982]
  118955585: large subunit 28S/25S ribosomal RNA [K01982]
  118955586: large subunit 28S/25S ribosomal RNA [K01982]
  118955587: large subunit 28S/25S ribosomal RNA [K01982]
  118955589: large subunit 28S/25S ribosomal RNA [K01982]
  118955590: large subunit 28S/25S ribosomal RNA [K01982]
  118955591: large subunit 28S/25S ribosomal RNA [K01982]
  118955843: large subunit 28S/25S ribosomal RNA [K01982]
  118955844: large subunit 28S/25S ribosomal RNA [K01982]
  118955845: large subunit 28S/25S ribosomal RNA [K01982]
  118955852: large subunit 28S/25S ribosomal RNA [K01982]
  118955856: large subunit 28S/25S ribosomal RNA [K01982]
  118956983: large subunit 28S/25S ribosomal RNA [K01982]
  118956984: large subunit 28S/25S ribosomal RNA [K01982]
  118956985: large subunit 28S/25S ribosomal RNA [K01982]
  118956986: large subunit 28S/25S ribosomal RNA [K01982]
  118957239: large subunit 28S/25S ribosomal RNA [K01982]
  118957243: large subunit 28S/25S ribosomal RNA [K01982]
  118957246: large subunit 28S/25S ribosomal RNA [K01982]
  118957250: large subunit 28S/25S ribosomal RNA [K01982]
  118957510: large subunit 28S/25S ribosomal RNA [K01982]
  118957514: large subunit 28S/25S ribosomal RNA [K01982]
  118957519: large subunit 28S/25S ribosomal RNA [K01982]
  118957520: large subunit 28S/25S ribosomal RNA [K01982]
  118957720: large subunit 28S/25S ribosomal RNA [K01982]
  118957721: large subunit 28S/25S ribosomal RNA [K01982]
  118957722: large subunit 28S/25S ribosomal RNA [K01982]
  118957729: large subunit 28S/25S ribosomal RNA [K01982]
  118957730: large subunit 28S/25S ribosomal RNA [K01982]
